Organism: Danio rerio

Ligands in cell-cell communication lists:
1. bmp10: listed by CellChatDB; BMP10 signalling; secreted signaling; KEGG: mmu04350; PMID 26893264, 25620979
2. bmp10l: listed by CellChatDB; BMP10 signalling; secreted signaling; KEGG: mmu04350; PMID 26893264, 25620979
3. gdf2 (Growth/differentiation factor 2): listed by CellChatDB; BMP10 signalling; secreted signaling; KEGG: mmu04350; PMID 26893264

Receptor: acvrl1+acvr2aa